Lipoprotein biosynthesis (signal peptide cleavage) in Arthrobacter crusticola

Class: Protein modification. Proteins placed by automatic annotation (unreviewed entries).

Other members. Genes: lspA (E2F48_15570, A0A4R5TR64)
